L-valine biosynthesis in Actinomadura coerulea

Class: Amino-acid biosynthesis. Proteins placed by automatic annotation (unreviewed entries).

Sub-pathway: L-valine from pyruvate
Step 1 of 4: acetolactate synthase (EC 2.2.1.6). Genes: BKA00_000040 (A0A7X0FSY0), BKA00_000041 (A0A7X0FTY2)
  2 pyruvate + H(+) = (2S)-2-acetolactate + CO2 [RHEA:25249]
Step 2 of 4: ketol-acid reductoisomerase (NADP(+)) (EC 1.1.1.86); ketol-acid reductoisomerase [NAD(P)(+)] (EC 1.1.1.383). Genes: ilvC (BKA00_000042, A0A7X0FSZ3)
  (2R)-2,3-dihydroxy-3-methylbutanoate + NADP(+) = (2S)-2-acetolactate + NADPH + H(+) [RHEA:22068]
  (2R,3R)-2,3-dihydroxy-3-methylpentanoate + NADP(+) = (S)-2-ethyl-2-hydroxy-3-oxobutanoate + NADPH + H(+) [RHEA:13493]
Step 3 of 4: dihydroxy-acid dehydratase (EC 4.2.1.9). Genes: ilvD (BKA00_003740, A0A7X0KZT5)
  (2R,3R)-2,3-dihydroxy-3-methylpentanoate = (S)-3-methyl-2-oxopentanoate + H2O [RHEA:27694]
  (2R)-2,3-dihydroxy-3-methylbutanoate = 3-methyl-2-oxobutanoate + H2O [RHEA:24809]
Step 4 of 4: branched-chain-amino-acid transaminase (EC 2.6.1.42). Genes: BKA00_000055 (A0A7X0FSZ1)
  L-isoleucine + 2-oxoglutarate = (S)-3-methyl-2-oxopentanoate + L-glutamate [RHEA:24801]
  L-valine + 2-oxoglutarate = 3-methyl-2-oxobutanoate + L-glutamate [RHEA:24813]
  L-leucine + 2-oxoglutarate = 4-methyl-2-oxopentanoate + L-glutamate [RHEA:18321]
